Pathway: Purine metabolism - Planococcus kocurii
KEGG pathway pku00230
Organism: Planococcus kocurii (Prokaryotes > Bacteria > Bacilli > Planococcus)
Derived from the reference map by orthology, which does not show that the pathway is active here.
Class: Metabolism > Nucleotide metabolism

De novo purine biosynthesis, PRPP + glutamine => IMP (module M00048, complete in this genome):
1) 5-Phospho-alpha-D-ribose 1-diphosphate + L-Glutamine => 5-Phosphoribosylamine. 5-Phosphoribosylamine + Diphosphate + L-Glutamate <=> L-Glutamine + 5-Phospho-alpha-D-ribose 1-diphosphate + H2O (R01072, EC 2.4.2.14). Catalysed by amidophosphoribosyltransferase: AUO94_12565.
2) 5-Phosphoribosylamine => 5'-Phosphoribosylglycinamide. ATP + 5-Phosphoribosylamine + Glycine <=> ADP + Orthophosphate + 5'-Phosphoribosylglycinamide (R04144, EC 6.3.4.13). Catalysed by phosphoribosylamine---glycine ligase: AUO94_12545.
3) 5'-Phosphoribosylglycinamide => 5'-Phosphoribosyl-N-formylglycinamide. 10-Formyltetrahydrofolate + 5'-Phosphoribosylglycinamide <=> Tetrahydrofolate + 5'-Phosphoribosyl-N-formylglycinamide (R04325, EC 2.1.2.2). Catalysed by phosphoribosylglycinamide formyltransferase 1: AUO94_12555.
4) 5'-Phosphoribosyl-N-formylglycinamide => 2-(Formamido)-N1-(5'-phosphoribosyl)acetamidine. ATP + 5'-Phosphoribosyl-N-formylglycinamide + L-Glutamine + H2O <=> ADP + Orthophosphate + 2-(Formamido)-N1-(5'-phosphoribosyl)acetamidine + L-Glutamate (R04463, EC 6.3.5.3). Catalysed by phosphoribosylformylglycinamidine synthase subunit PurS: AUO94_12580; phosphoribosylformylglycinamidine synthase subunit PurQ / glutaminase: AUO94_12575; phosphoribosylformylglycinamidine synthase subunit PurL: AUO94_12570.
5) 2-(Formamido)-N1-(5'-phosphoribosyl)acetamidine => Aminoimidazole ribotide. ATP + 2-(Formamido)-N1-(5'-phosphoribosyl)acetamidine <=> ADP + Orthophosphate + Aminoimidazole ribotide (R04208, EC 6.3.3.1). Catalysed by phosphoribosylformylglycinamidine cyclo-ligase: AUO94_12560.
6) Aminoimidazole ribotide => 5-Carboxyamino-1-(5-phospho-D-ribosyl)imidazole. ATP + Aminoimidazole ribotide + HCO3- <=> ADP + Orthophosphate + 5-Carboxyamino-1-(5-phospho-D-ribosyl)imidazole (R07404, EC 6.3.4.18). Catalysed by 5-(carboxyamino)imidazole ribonucleotide synthase: AUO94_12595.
7) 5-Carboxyamino-1-(5-phospho-D-ribosyl)imidazole <=> 1-(5-Phospho-D-ribosyl)-5-amino-4-imidazolecarboxylate (R07405, EC 5.4.99.18). Catalysed by 5-(carboxyamino)imidazole ribonucleotide mutase: AUO94_12600.
8) 1-(5-Phospho-D-ribosyl)-5-amino-4-imidazolecarboxylate <=> 1-(5'-Phosphoribosyl)-5-amino-4-(N-succinocarboxamide)-imidazole. ATP + 1-(5-Phospho-D-ribosyl)-5-amino-4-imidazolecarboxylate + L-Aspartate <=> ADP + Orthophosphate + 1-(5'-Phosphoribosyl)-5-amino-4-(N-succinocarboxamide)-imidazole (R04591, EC 6.3.2.6). Catalysed by phosphoribosylaminoimidazole-succinocarboxamide synthase: AUO94_12585.
9) 1-(5'-Phosphoribosyl)-5-amino-4-(N-succinocarboxamide)-imidazole <=> 1-(5'-Phosphoribosyl)-5-amino-4-imidazolecarboxamide. 1-(5'-Phosphoribosyl)-5-amino-4-(N-succinocarboxamide)-imidazole <=> Fumarate + 1-(5'-Phosphoribosyl)-5-amino-4-imidazolecarboxamide (R04559, EC 4.3.2.2). Catalysed by adenylosuccinate lyase: AUO94_12590.
10) 1-(5'-Phosphoribosyl)-5-amino-4-imidazolecarboxamide => 1-(5'-Phosphoribosyl)-5-formamido-4-imidazolecarboxamide. 10-Formyltetrahydrofolate + 1-(5'-Phosphoribosyl)-5-amino-4-imidazolecarboxamide <=> Tetrahydrofolate + 1-(5'-Phosphoribosyl)-5-formamido-4-imidazolecarboxamide (R04560, EC 2.1.2.3). Catalysed by phosphoribosylaminoimidazolecarboxamide formyltransferase / IMP cyclohydrolase: purH (AUO94_12550).
11) 1-(5'-Phosphoribosyl)-5-formamido-4-imidazolecarboxamide <=> IMP. IMP + H2O <=> 1-(5'-Phosphoribosyl)-5-formamido-4-imidazolecarboxamide (R01127, EC 3.5.4.10). Catalysed by phosphoribosylaminoimidazolecarboxamide formyltransferase / IMP cyclohydrolase: purH.

Guanine ribonucleotide biosynthesis, IMP => GDP,GTP (module M00050, complete in this genome):
1) IMP => Xanthosine 5'-phosphate. IMP + NAD+ + H2O <=> Xanthosine 5'-phosphate + NADH + H+ (R01130, EC 1.1.1.205). Catalysed by IMP dehydrogenase: AUO94_00190.
2) Xanthosine 5'-phosphate => GMP. ATP + Xanthosine 5'-phosphate + Ammonia <=> AMP + Diphosphate + GMP (R01230, EC 6.3.5.2). Catalysed by GMP synthase (glutamine-hydrolysing): AUO94_12640. Alternatively: ATP + Xanthosine 5'-phosphate + L-Glutamine + H2O <=> AMP + Diphosphate + GMP + L-Glutamate (R01231, EC 6.3.5.2). Catalysed by GMP synthase (glutamine-hydrolysing): AUO94_12640.
3) GMP <=> GDP. ATP + GMP <=> ADP + GDP (R00332, EC 2.7.4.8). Catalysed by guanylate kinase: AUO94_06000.
4) GDP <=> GTP. ATP + GDP <=> ADP + GTP (R00330, EC 2.7.4.6). Catalysed by nucleoside-diphosphate kinase: AUO94_06780.

Adenine ribonucleotide biosynthesis, IMP => ADP,ATP (module M00049, complete in this genome):
1) IMP => N6-(1,2-Dicarboxyethyl)-AMP. GTP + IMP + L-Aspartate <=> GDP + Orthophosphate + N6-(1,2-Dicarboxyethyl)-AMP (R01135, EC 6.3.4.4). Catalysed by adenylosuccinate synthase: AUO94_00370.
2) N6-(1,2-Dicarboxyethyl)-AMP => AMP. N6-(1,2-Dicarboxyethyl)-AMP <=> Fumarate + AMP (R01083, EC 4.3.2.2). Catalysed by adenylosuccinate lyase: AUO94_12590.
3) AMP <=> ADP. ATP + AMP <=> 2 ADP (R00127, EC 2.7.4.3). Catalysed by adenylate kinase: AUO94_16310.
4) ADP <=> ATP. ATP + NDP <=> ADP + Nucleoside triphosphate (R00331, EC 2.7.4.6). Catalysed by nucleoside-diphosphate kinase: AUO94_06780.

Deoxyribonucleotide biosynthesis, ADP/GDP/CDP/UDP => dATP/dGTP/dCTP/dUTP (module M00053, complete in this genome):
1) ADP => dADP. dADP + Thioredoxin disulfide + H2O <=> Thioredoxin + ADP (R02017, EC 1.17.4.1). Catalysed by ribonucleoside-diphosphate reductase alpha chain: AUO94_01180, AUO94_09375; ribonucleoside-diphosphate reductase beta chain: AUO94_01185.
2) dADP <=> dATP. ATP + dADP <=> ADP + dATP (R01137, EC 2.7.4.6). Catalysed by nucleoside-diphosphate kinase: AUO94_06780.
3) New starting compound: GDP => dGDP. dGDP + Thioredoxin disulfide + H2O <=> GDP + Thioredoxin (R02019, EC 1.17.4.1). Catalysed by ribonucleoside-diphosphate reductase alpha chain: AUO94_01180, AUO94_09375; ribonucleoside-diphosphate reductase beta chain: AUO94_01185.
4) dGDP <=> dGTP. ATP + dGDP <=> ADP + dGTP (R01857, EC 2.7.4.6). Catalysed by nucleoside-diphosphate kinase: AUO94_06780.
5) New starting compound: CDP => dCDP. dCDP + Thioredoxin disulfide + H2O <=> Thioredoxin + CDP (R02024, EC 1.17.4.1). Catalysed by ribonucleoside-diphosphate reductase alpha chain: AUO94_01180, AUO94_09375; ribonucleoside-diphosphate reductase beta chain: AUO94_01185.
6) dCDP => dCTP. ATP + dCDP <=> ADP + dCTP (R02326, EC 2.7.4.6). Catalysed by nucleoside-diphosphate kinase: AUO94_06780.
7) New starting compound: UDP => dUDP. dUDP + Thioredoxin disulfide + H2O <=> Thioredoxin + UDP (R02018, EC 1.17.4.1). Catalysed by ribonucleoside-diphosphate reductase alpha chain: AUO94_01180, AUO94_09375; ribonucleoside-diphosphate reductase beta chain: AUO94_01185.
8) dUDP => dUTP. ATP + dUDP <=> ADP + dUTP (R02331, EC 2.7.4.6). Catalysed by nucleoside-diphosphate kinase: AUO94_06780.

Adenine ribonucleotide degradation, AMP => Urate (module M00958, partly present):
1) AMP => IMP. Reaction R00181. No gene is listed for this step.
2) IMP => Inosine. IMP + H2O <=> Inosine + Orthophosphate (R01126, EC 3.1.3.5). Catalysed by 5'-nucleotidase: AUO94_11430.
3) From the substrate of step 1: AMP => Adenosine. AMP + H2O <=> Adenosine + Orthophosphate (R00183, EC 3.1.3.5). Catalysed by 5'-nucleotidase: AUO94_11430.
4) Adenosine => Inosine. Adenosine + H2O <=> Inosine + Ammonia (R01560, EC 3.5.4.4). Catalysed by purine-nucleoside/S-methyl-5'-thioadenosine phosphorylase / adenosine deaminase: AUO94_08330.
5) Inosine <=> Hypoxanthine. Inosine + Orthophosphate <=> Hypoxanthine + alpha-D-Ribose 1-phosphate (R01863, EC 2.4.2.1). Catalysed by purine-nucleoside phosphorylase: AUO94_07855, AUO94_07480; purine-nucleoside/S-methyl-5'-thioadenosine phosphorylase / adenosine deaminase: AUO94_08330.
6) Hypoxanthine => Xanthine. Reaction R01768 or R01769. No gene is listed for this step.
7) Xanthine => Urate. Reaction R02103 or R02107. No gene is listed for this step.

Guanine ribonucleotide degradation, GMP => Urate (module M00959, partly present):
1) GMP => Guanosine. GMP + H2O <=> Guanosine + Orthophosphate (R01227, EC 3.1.3.5). Catalysed by 5'-nucleotidase: AUO94_11430.
2) Guanosine <=> Guanine. Guanosine + Orthophosphate <=> Guanine + alpha-D-Ribose 1-phosphate (R02147, EC 2.4.2.1). Catalysed by purine-nucleoside phosphorylase: AUO94_07855, AUO94_07480; purine-nucleoside/S-methyl-5'-thioadenosine phosphorylase / adenosine deaminase: AUO94_08330.
3) Guanine => Xanthine. Guanine + H2O <=> Xanthine + Ammonia (R01676, EC 3.5.4.3). Catalysed by guanine deaminase: AUO94_07475.
4) Xanthine => Urate. Reaction R02103 or R02107. No gene is listed for this step.

Further reactions:
D-Ribose 5-phosphate => 5-Phospho-alpha-D-ribose 1-diphosphate. ATP + D-Ribose 5-phosphate <=> AMP + 5-Phospho-alpha-D-ribose 1-diphosphate (R01049, EC 2.7.6.1). Catalysed by ribose-phosphate pyrophosphokinase: AUO94_16820, AUO94_01505.
1-(5'-Phosphoribosyl)-5-amino-4-imidazolecarboxamide <=> 5-Amino-4-imidazolecarboxyamide. 1-(5'-Phosphoribosyl)-5-amino-4-imidazolecarboxamide + Diphosphate <=> 5-Amino-4-imidazolecarboxyamide + 5-Phospho-alpha-D-ribose 1-diphosphate (R04378, EC 2.4.2.7). Catalysed by adenine phosphoribosyltransferase: AUO94_09935.
Adenine => Hypoxanthine. Adenine + H2O <=> Hypoxanthine + Ammonia (R01244, EC 3.5.4.2). Catalysed by adenine deaminase: AUO94_12535.
Hypoxanthine => IMP. IMP + Diphosphate <=> Hypoxanthine + 5-Phospho-alpha-D-ribose 1-diphosphate (R01132, EC 2.4.2.8). Catalysed by hypoxanthine phosphoribosyltransferase: AUO94_16750.
Adenine <=> Deoxyadenosine. Deoxyadenosine + Orthophosphate <=> Adenine + 2-Deoxy-D-ribose 1-phosphate (R02557, EC 2.4.2.1). Catalysed by purine-nucleoside phosphorylase: AUO94_07855, AUO94_07480.
Deoxyadenosine => dAMP. ATP + Deoxyadenosine <=> ADP + dAMP (R02089, EC 2.7.1.76). Catalysed by deoxyadenosine/deoxycytidine kinase: AUO94_00140.
dAMP <=> dADP. ATP + dAMP <=> ADP + dADP (R01547, EC 2.7.4.3). Catalysed by adenylate kinase: AUO94_16310.
dAMP <=> Deoxyadenosine. dAMP + H2O <=> Deoxyadenosine + Orthophosphate (R02088, EC 3.1.3.5). Catalysed by 5'-nucleotidase: AUO94_11430.
Deoxyinosine <=> Hypoxanthine. Deoxyinosine + Orthophosphate <=> Hypoxanthine + 2-Deoxy-D-ribose 1-phosphate (R02748, EC 2.4.2.1). Catalysed by purine-nucleoside phosphorylase: AUO94_07855, AUO94_07480.
AMP <=> Adenine. AMP + Diphosphate <=> Adenine + 5-Phospho-alpha-D-ribose 1-diphosphate (R00190, EC 2.4.2.7). Catalysed by adenine phosphoribosyltransferase: AUO94_09935.
Adenosine <=> Adenine. Adenosine + Orthophosphate <=> Adenine + alpha-D-Ribose 1-phosphate (R01561, EC 2.4.2.1). Catalysed by purine-nucleoside phosphorylase: AUO94_07855, AUO94_07480; purine-nucleoside/S-methyl-5'-thioadenosine phosphorylase / adenosine deaminase: AUO94_08330.
Xanthine => Xanthosine 5'-phosphate. Xanthosine 5'-phosphate + Diphosphate <=> Xanthine + 5-Phospho-alpha-D-ribose 1-diphosphate (R02142, EC 2.4.2.22, 2.4.2.8). Catalysed by hypoxanthine phosphoribosyltransferase: AUO94_16750; xanthine phosphoribosyltransferase: AUO94_15440.
Xanthosine 5'-phosphate => Xanthosine. Xanthosine 5'-phosphate + H2O <=> Xanthosine + Orthophosphate (R02719, EC 3.1.3.5). Catalysed by 5'-nucleotidase: AUO94_11430.
Xanthosine <=> Xanthine. Xanthosine + Orthophosphate <=> Xanthine + alpha-D-Ribose 1-phosphate (R02297, EC 2.4.2.1). Catalysed by purine-nucleoside phosphorylase: AUO94_07855, AUO94_07480.
Allantoate => (S)-Ureidoglycine. Allantoate + H2O <=> (S)-Ureidoglycine + Ammonia + CO2 (R02423, EC 3.5.3.9). Catalysed by allantoate deiminase: AUO94_04820.
GMP => IMP. IMP + Ammonia + NADP+ <=> GMP + NADPH + H+ (R01134, EC 1.7.1.7). Catalysed by GMP reductase: AUO94_08390.
Guanine => GMP. GMP + Diphosphate <=> Guanine + 5-Phospho-alpha-D-ribose 1-diphosphate (R01229, EC 2.4.2.22, 2.4.2.8). Catalysed by hypoxanthine phosphoribosyltransferase: AUO94_16750; xanthine phosphoribosyltransferase: AUO94_15440.
dGTP => dGMP. dGTP + H2O <=> dGMP + Diphosphate (R01855, EC 3.6.1.-). Catalysed by XTP/dITP diphosphohydrolase: AUO94_10240.
dGMP <=> Deoxyguanosine. dGMP + H2O <=> Deoxyguanosine + Orthophosphate (R01968, EC 3.1.3.5). Catalysed by 5'-nucleotidase: AUO94_11430.
Deoxyguanosine <=> dGMP. ATP + Deoxyguanosine <=> ADP + dGMP (R01967, EC 2.7.1.113). Catalysed by deoxyguanosine kinase: AUO94_00145.
dGMP <=> dGDP. ATP + dGMP <=> ADP + dGDP (R02090, EC 2.7.4.8). Catalysed by guanylate kinase: AUO94_06000.
N6-Succino-2-amino-2'-deoxyadenylate => dZMP. N6-Succino-2-amino-2'-deoxyadenylate <=> dZMP + Fumarate (R12851, EC 4.3.2.2). Catalysed by adenylosuccinate lyase: AUO94_12590.
dZMP => dZDP. dZMP + ATP <=> dZDP + ADP (R12852, EC 2.7.4.8). Catalysed by guanylate kinase: AUO94_06000.
dZDP => dZTP. dZDP + ATP <=> dZTP + ADP (R12853, EC 2.7.4.6). Catalysed by nucleoside-diphosphate kinase: AUO94_06780.
Deoxyguanosine <=> Guanine. Deoxyguanosine + Orthophosphate <=> Guanine + 2-Deoxy-D-ribose 1-phosphate (R01969, EC 2.4.2.1). Catalysed by purine-nucleoside phosphorylase: AUO94_07855, AUO94_07480.
GTP => Guanosine 3'-diphosphate 5'-triphosphate. ATP + GTP <=> AMP + Guanosine 3'-diphosphate 5'-triphosphate (R00429, EC 2.7.6.5). Catalysed by GTP diphosphokinase / guanosine-3',5'-bis(diphosphate) 3'-diphosphatase: AUO94_09920; GTP pyrophosphokinase: AUO94_01155, AUO94_05210.
Guanosine 3'-diphosphate 5'-triphosphate <=> Guanosine 3',5'-bis(diphosphate). Guanosine 3'-diphosphate 5'-triphosphate + H2O <=> Guanosine 3',5'-bis(diphosphate) + Orthophosphate (R03409, EC 3.6.1.11, 3.6.1.40). Catalysed by exopolyphosphatase / guanosine-5'-triphosphate,3'-diphosphate pyrophosphatase: AUO94_16930.
Guanosine 3',5'-bis(diphosphate) <=> GDP. Guanosine 3',5'-bis(diphosphate) + H2O <=> GDP + Diphosphate (R00336, EC 3.1.7.2). Catalysed by GTP diphosphokinase / guanosine-3',5'-bis(diphosphate) 3'-diphosphatase: AUO94_09920.
ITP => IDP. ITP + H2O <=> IDP + Orthophosphate (R00719, EC 3.6.1.73). Catalysed by inosine/xanthosine triphosphatase: yjjX (AUO94_10800).
IDP <=> ITP. ATP + IDP <=> ADP + ITP (R00722, EC 2.7.4.6). Catalysed by nucleoside-diphosphate kinase: AUO94_06780.
ITP => IMP. ITP + H2O <=> IMP + Diphosphate (R00720, EC 3.6.1.66). Catalysed by XTP/dITP diphosphohydrolase: AUO94_10240.
ADP-ribose => D-Ribose 5-phosphate. ADP-ribose + H2O <=> AMP + D-Ribose 5-phosphate (R01054, EC 3.6.1.13, 3.6.1.-). Catalysed by ADP-ribose diphosphatase: AUO94_06570, AUO94_07225.
alpha-D-Ribose 1-phosphate <=> D-Ribose 5-phosphate (R01057, EC 5.4.2.2, 5.4.2.7). Catalysed by phosphoglucomutase: AUO94_12000; phosphopentomutase: AUO94_06585.
XTP => Xanthosine 5'-phosphate. XTP + H2O <=> Xanthosine 5'-phosphate + Diphosphate (R02720, EC 3.6.1.66). Catalysed by XTP/dITP diphosphohydrolase: AUO94_10240.
dIDP <=> dITP. ATP + dIDP <=> ADP + dITP (R03530, EC 2.7.4.6). Catalysed by nucleoside-diphosphate kinase: AUO94_06780.
dITP => 2'-Deoxyinosine 5'-phosphate. dITP + H2O <=> 2'-Deoxyinosine 5'-phosphate + Diphosphate (R03531, EC 3.6.1.66). Catalysed by XTP/dITP diphosphohydrolase: AUO94_10240.
2',3'-Cyclic AMP => 3'-AMP. 2',3'-Cyclic AMP + H2O <=> 3'-AMP (R03537, EC 3.1.4.16). Catalysed by 2',3'-cyclic-nucleotide 2'-phosphodiesterase / 3'-nucleotidase: AUO94_03945; 2',3'-cyclic-nucleotide 2'-phosphodiesterase: AUO94_06420.
3'-AMP => Adenosine. 3'-AMP + H2O <=> Adenosine + Orthophosphate (R01562, EC 3.1.3.6). Catalysed by 2',3'-cyclic-nucleotide 2'-phosphodiesterase / 3'-nucleotidase: AUO94_03945.
2',3'-Cyclic GMP => Guanosine 3'-phosphate. 2',3'-Cyclic GMP + H2O <=> Guanosine 3'-phosphate (R05135, EC 3.1.4.16). Catalysed by 2',3'-cyclic-nucleotide 2'-phosphodiesterase / 3'-nucleotidase: AUO94_03945; 2',3'-cyclic-nucleotide 2'-phosphodiesterase: AUO94_06420.
Guanosine 3'-phosphate => Guanosine. Guanosine 3'-phosphate + H2O <=> Guanosine + Orthophosphate (R02148, EC 3.1.3.6). Catalysed by 2',3'-cyclic-nucleotide 2'-phosphodiesterase / 3'-nucleotidase: AUO94_03945.

Modules complete in this genome:
De novo purine biosynthesis, PRPP + glutamine => IMP (M00048)
Adenine ribonucleotide biosynthesis, IMP => ADP,ATP (M00049)
Guanine ribonucleotide biosynthesis, IMP => GDP,GTP (M00050)
Deoxyribonucleotide biosynthesis, ADP/GDP/CDP/UDP => dATP/dGTP/dCTP/dUTP (M00053)
PRPP biosynthesis, ribose-5P => PRPP (M00005)
